Organism: Monilinia vaccinii-corymbosi. Proteins placed by automatic annotation (unreviewed entries).

Sub-pathway: GMP from XMP (L-Gln route)
Step 1 of 1: GMP synthase (glutamine-hydrolyzing) (EC 6.3.5.2). Genes: DSL72_004683 (A0A8A3NXB4)
  XMP + L-glutamine + ATP + H2O = GMP + L-glutamate + AMP + diphosphate + 2 H(+) [RHEA:11680]

Pathway: GMP biosynthesis (purine metabolism) in Monilinia vaccinii-corymbosi.
